Organism: Streptomyces xinghaiensis. Proteins placed by automatic annotation (unreviewed entries).

Sub-pathway: L-tryptophan from chorismate
Step 1 of 5: anthranilate synthase (EC 4.1.3.27). Genes: trpE (SFRA_003335, A0A3R7J9S2)
  chorismate + L-glutamine = anthranilate + pyruvate + L-glutamate + H(+) [RHEA:21732]
Step 2 of 5: anthranilate phosphoribosyltransferase (EC 2.4.2.18). Genes: trpD (SFRA_002735, A0A3M8FDB8)
  N-(5-phospho-beta-D-ribosyl)anthranilate + diphosphate = 5-phospho-alpha-D-ribose 1-diphosphate + anthranilate [RHEA:11768]
Step 3 of 5: phosphoribosylanthranilate isomerase (EC 5.3.1.24); 1-(5-phosphoribosyl)-5-[(5-phosphoribosylamino)methylideneamino]imidazole-4-carboxamide isomerase (EC 5.3.1.16). Genes: priA (SFRA_003240, A0A420VA29)
  N-(5-phospho-beta-D-ribosyl)anthranilate = 1-(2-carboxyphenylamino)-1-deoxy-D-ribulose 5-phosphate [RHEA:21540]
  1-(5-phospho-beta-D-ribosyl)-5-[(5-phospho-beta-D-ribosylamino)methylideneamino]imidazole-4-carboxamide = 5-[(5-phospho-1-deoxy-D-ribulos-1-ylimino)methylamino]-1-(5-phospho-beta-D-ribosyl)imidazole-4-carboxamide [RHEA:15469]
Step 4 of 5: indole-3-glycerol-phosphate synthase (EC 4.1.1.48). Genes: trpC (SFRA_003355, A0A3M8FCY1)
  1-(2-carboxyphenylamino)-1-deoxy-D-ribulose 5-phosphate + H(+) = (1S,2R)-1-C-(indol-3-yl)glycerol 3-phosphate + CO2 + H2O [RHEA:23476]
Step 5 of 5: tryptophan synthase (EC 4.2.1.20). Genes: trpA (SFRA_003370, A0A3M8FFH8), trpB (SFRA_003365, A0A3R7HNB5)
  (1S,2R)-1-C-(indol-3-yl)glycerol 3-phosphate + L-serine = D-glyceraldehyde 3-phosphate + L-tryptophan + H2O [RHEA:10532]

Pathway: L-tryptophan biosynthesis (amino-acid biosynthesis) in Streptomyces xinghaiensis.
